Organism: Mesorhizobium prunaredense. Proteins placed by automatic annotation (unreviewed entries).

Other members. Genes: efp (BQ8794_150007, A0A1R3V7J0), efp (BQ8794_70116, A0A1R3VGX4)

Pathway: polypeptide chain elongation (protein biosynthesis) in Mesorhizobium prunaredense.
